Lipid IV(A) biosynthesis in Amborella trichopoda

Class: Glycolipid biosynthesis. Proteins placed by automatic annotation (unreviewed entries).

Sub-pathway: lipid IV(A) from (3R)-3-hydroxytetradecanoyl-[acyl-carrier-protein] and UDP-N-acetyl-alpha-D-glucosamine
Step 2 of 6: UDP-3-O-acyl-N-acetylglucosamine deacetylase (EC 3.5.1.108). Genes: AMTR_s00060p00135440 (W1NKY4)
  a UDP-3-O-[(3R)-3-hydroxyacyl]-N-acetyl-alpha-D-glucosamine + H2O = a UDP-3-O-[(3R)-3-hydroxyacyl]-alpha-D-glucosamine + acetate [RHEA:67816]

Not placed at a step:
Other members. Genes: AMTR_s00037p00201510 (U5D4L2)
